Organism: Paenibacillus tianmuensis. Proteins placed by automatic annotation (unreviewed entries).

Sub-pathway: sn-glycerol 3-phosphate from glycerol
Step 1 of 1: glycerol kinase (EC 2.7.1.30). Genes: glpK (SAMN04487970_106521, A0A1G4TUF3)
  glycerol + ATP = sn-glycerol 3-phosphate + ADP + H(+) [RHEA:21644]

Sub-pathway: glycerone phosphate from sn-glycerol 3-phosphate (anaerobic route)
Step 1 of 1: glycerol-3-phosphate dehydrogenase (EC 1.1.5.3). Genes: SAMN04487970_1008104 (A0A1G4QQ31)
  a quinone + sn-glycerol 3-phosphate = dihydroxyacetone phosphate + a quinol [RHEA:18977]

Pathway: glycerol degradation via glycerol kinase pathway (polyol metabolism) in Paenibacillus tianmuensis.
